Glycerophospholipid metabolism in Bacillus subtilis B 1 (part 2 of 2)
Subsystem of AGORA2 Bacillus subtilis B 1, a genome-scale metabolic model of Bacillus subtilis B 1, version 2.01. It holds 179 reactions and 34 genes.

86. anteisoheptadecanoyl-CDPdiacylglycerolsn-glycerol-3-phosphate 3-phosphatidyltransferase (PGSAAI17), EC 2.7.8.5
   CDP-1,2-dianteisoheptadecanoylglycerol (14-methyl-hexadecanoyl, anteiso-C17) + Glycerol 3-phosphate => CMP + proton + Phosphatidylglycerophosphate (14-methyl-hexadecanoyl, anteiso-C17)  (cytosol)
   Genes: Bacillus_subtilis_B_1__.RAST.CDS.2373

87. anteisoheptadecanoyl-Phosphatidylglycerophosphate phosphohydrolase (PGPPAI17), EC 3.1.3.27
   Water + Phosphatidylglycerophosphate (14-methyl-hexadecanoyl, anteiso-C17) => Phosphatidylglycerol (14-methyl-hexadecanoyl, anteiso-C17) + hydrogenphosphate  (cytosol)

88. anteisoheptadecanoyl-CDPdiacylglycerol-serine O-phosphatidyltransferase (PSSAAI17), EC 2.7.8.8
   CDP-1,2-dianteisoheptadecanoylglycerol (14-methyl-hexadecanoyl, anteiso-C17) + L-serine => CMP + proton + Phosphatidylserine (14-methyl-hexadecanoyl, anteiso-C17)  (cytosol)
   Genes: Bacillus_subtilis_B_1__.RAST.CDS.3312

89. anteisoheptadecanoyl-phosphatidylserine decarboxylase (PSDAI17), EC 4.1.1.65
   proton + Phosphatidylserine (14-methyl-hexadecanoyl, anteiso-C17) => Carbon dioxide + Phosphatidylethanolamine (14-methyl-hexadecanoyl, anteiso-C17)  (cytosol)
   Genes: Bacillus_subtilis_B_1__.RAST.CDS.3314

90. isotetradecanoyl-glycerol-3-phosphate O-acyltransferase (G3PATI14), EC 2.3.1.15
   Glycerol 3-phosphate + proton + fa1coa,Iso-C14:0 CoA Isotetradecanoyl-CoA => 1-isotetradecanoyl-sn-glycerol 3-phosphate (12-methyl-tridecanoyl, iso-C14) + Coenzyme A  (cytosol)
   Genes: Bacillus_subtilis_B_1__.RAST.CDS.2269 and Bacillus_subtilis_B_1__.RAST.CDS.2496

91. isotetradecanoyl-1-acylglycerol-3-phosphate O-acyltransferase (ACOAAGPATI14), EC 2.3.1.51
   1-isotetradecanoyl-sn-glycerol 3-phosphate (12-methyl-tridecanoyl, iso-C14) + fa1coa,Iso-C14:0 CoA Isotetradecanoyl-CoA => Coenzyme A + proton + 1,2-diisotetradecanoyl-sn-glycerol 3-phosphate (12-methyl-tridecanoyl, iso-C14)  (cytosol)
   Genes: Bacillus_subtilis_B_1__.RAST.CDS.1614

92. isotetradecanoyl-phosphatidate cytidylyltransferase (DASYNI14), EC 2.7.7.41
   CTP + proton + 1,2-diisotetradecanoyl-sn-glycerol 3-phosphate (12-methyl-tridecanoyl, iso-C14) => CDP-1,2-diisotetradecanoylglycerol (12-methyl-tridecanoyl, iso-C14) + Diphosphate  (cytosol)
   Genes: Bacillus_subtilis_B_1__.RAST.CDS.2335

93. isotetradecanoyl-CDPdiacylglycerolsn-glycerol-3-phosphate 3-phosphatidyltransferase (PGSAI14), EC 2.7.8.5
   CDP-1,2-diisotetradecanoylglycerol (12-methyl-tridecanoyl, iso-C14) + Glycerol 3-phosphate => CMP + proton + Phosphatidylglycerophosphate (12-methyltridecanoyl, iso-C14)  (cytosol)
   Genes: Bacillus_subtilis_B_1__.RAST.CDS.2373

94. isotetradecanoyl-CDPdiacylglycerol-serine O-phosphatidyltransferase (PSSAI14), EC 2.7.8.8
   CDP-1,2-diisotetradecanoylglycerol (12-methyl-tridecanoyl, iso-C14) + L-serine => CMP + proton + Phosphatidylserine (12-methyl-tridecanoyl, iso-C14)  (cytosol)
   Genes: Bacillus_subtilis_B_1__.RAST.CDS.3312

95. isotetradecanoyl-phosphatidylserine decarboxylase (PSDI14), EC 4.1.1.65
   proton + Phosphatidylserine (12-methyl-tridecanoyl, iso-C14) => Carbon dioxide + Phosphatidylethanolamine (12-methyl-tridecanoyl, iso-C14)  (cytosol)
   Genes: Bacillus_subtilis_B_1__.RAST.CDS.3314

96. isopentadecanoyl-glycerol-3-phosphate O-acyltransferase (G3PATI15), EC 2.3.1.15
   Glycerol 3-phosphate + proton + fa3coa,Iso-C15:0 CoA Isopentadecanoyl-CoA => 1-isopentadecanoyl-sn-glycerol 3-phosphate (13-methyl-tetradecanoyl, iso-C15) + Coenzyme A  (cytosol)
   Genes: Bacillus_subtilis_B_1__.RAST.CDS.2496 and Bacillus_subtilis_B_1__.RAST.CDS.2269

97. isopentadecanoyl-1-acylglycerol-3-phosphate O-acyltransferase (ACOAAGPATI15), EC 2.3.1.51
   1-isopentadecanoyl-sn-glycerol 3-phosphate (13-methyl-tetradecanoyl, iso-C15) + fa3coa,Iso-C15:0 CoA Isopentadecanoyl-CoA => Coenzyme A + proton + 1,2-diisopentadecanoyl-sn-glycerol 3-phosphate (13-methyl-tetradecanoyl, iso-C15)  (cytosol)
   Genes: Bacillus_subtilis_B_1__.RAST.CDS.1614

98. isopentadecanoyl-phosphatidate cytidylyltransferase (DASYNI15), EC 2.7.7.41
   CTP + proton + 1,2-diisopentadecanoyl-sn-glycerol 3-phosphate (13-methyl-tetradecanoyl, iso-C15) => CDP-1,2-diisopentadecanoylglycerol (13-methyl-tetradecanoyl, iso-C15) + Diphosphate  (cytosol)
   Genes: Bacillus_subtilis_B_1__.RAST.CDS.2335

99. isopentadecanoyl-CDPdiacylglycerolsn-glycerol-3-phosphate 3-phosphatidyltransferase (PGSAI15), EC 2.7.8.5
   CDP-1,2-diisopentadecanoylglycerol (13-methyl-tetradecanoyl, iso-C15) + Glycerol 3-phosphate => CMP + proton + Phosphatidylglycerophosphate (13-methyltetradecanoyl, iso-C15)  (cytosol)
   Genes: Bacillus_subtilis_B_1__.RAST.CDS.2373

100. isopentadecanoyl-CDPdiacylglycerol-serine O-phosphatidyltransferase (PSSAI15), EC 2.7.8.8
   CDP-1,2-diisopentadecanoylglycerol (13-methyl-tetradecanoyl, iso-C15) + L-serine => CMP + proton + Phosphatidylserine (13-methyl-tetradecanoyl, iso-C15)  (cytosol)
   Genes: Bacillus_subtilis_B_1__.RAST.CDS.3312

101. isopentadecanoyl-phosphatidylserine decarboxylase (PSDI15), EC 4.1.1.65
   proton + Phosphatidylserine (13-methyl-tetradecanoyl, iso-C15) => Carbon dioxide + Phosphatidylethanolamine (13-methyl-tetradecanoyl, iso-C15)  (cytosol)
   Genes: Bacillus_subtilis_B_1__.RAST.CDS.3314

102. isohexadecanoyl-glycerol-3-phosphate O-acyltransferase (G3PATI16), EC 2.3.1.15
   Glycerol 3-phosphate + proton + fa6coa,Iso-C16:0 CoA Isohexadecanoyl-CoA => 1-isohexadecanoyl-sn-glycerol 3-phosphate (14-methyl-pentadecanoyl, iso-C16) + Coenzyme A  (cytosol)
   Genes: Bacillus_subtilis_B_1__.RAST.CDS.2269 and Bacillus_subtilis_B_1__.RAST.CDS.2496

103. isohexadecanoyl-1-acylglycerol-3-phosphate O-acyltransferase (ACOAAGPATI16), EC 2.3.1.51
   1-isohexadecanoyl-sn-glycerol 3-phosphate (14-methyl-pentadecanoyl, iso-C16) + fa6coa,Iso-C16:0 CoA Isohexadecanoyl-CoA => Coenzyme A + proton + 1,2-diisohexadecanoyl-sn-glycerol 3-phosphate (14-methyl-pentadecanoyl, iso-C16)  (cytosol)
   Genes: Bacillus_subtilis_B_1__.RAST.CDS.1614

104. isohexadecanoyl-phosphatidate cytidylyltransferase (DASYNI16), EC 2.7.7.41
   CTP + proton + 1,2-diisohexadecanoyl-sn-glycerol 3-phosphate (14-methyl-pentadecanoyl, iso-C16) => CDP-1,2-diisohexadecanoylglycerol (14-methyl-pentadecanoyl, iso-C16) + Diphosphate  (cytosol)
   Genes: Bacillus_subtilis_B_1__.RAST.CDS.2335

105. isohexadecanoyl-CDPdiacylglycerolsn-glycerol-3-phosphate 3-phosphatidyltransferase (PGSAI16), EC 2.7.8.5
   CDP-1,2-diisohexadecanoylglycerol (14-methyl-pentadecanoyl, iso-C16) + Glycerol 3-phosphate => CMP + proton + Phosphatidylglycerophosphate (14-methylpentadecanoyl, iso-C16)  (cytosol)
   Genes: Bacillus_subtilis_B_1__.RAST.CDS.2373

106. isohexadecanoyl-CDPdiacylglycerol-serine O-phosphatidyltransferase (PSSAI16), EC 2.7.8.8
   CDP-1,2-diisohexadecanoylglycerol (14-methyl-pentadecanoyl, iso-C16) + L-serine => CMP + proton + Phosphatidylserine (14-methyl-pentadecanoyl, iso-C16)  (cytosol)
   Genes: Bacillus_subtilis_B_1__.RAST.CDS.3312

107. isohexadecanoyl-phosphatidylserine decarboxylase (PSDI16), EC 4.1.1.65
   proton + Phosphatidylserine (14-methyl-pentadecanoyl, iso-C16) => Carbon dioxide + Phosphatidylethanolamine (14-methyl-pentadecanoyl, iso-C16)  (cytosol)
   Genes: Bacillus_subtilis_B_1__.RAST.CDS.3314

108. isoheptadecanoyl-glycerol-3-phosphate O-acyltransferase (G3PATI17), EC 2.3.1.15
   Glycerol 3-phosphate + fa11coa, Iso-C17:0 CoA Isoheptadecanoyl-CoA => 1-isoheptadecanoyl-sn-glycerol 3-phosphate (15-methyl-hexadecanoyl, iso-C17) + Coenzyme A  (cytosol)
   Genes: Bacillus_subtilis_B_1__.RAST.CDS.2269 and Bacillus_subtilis_B_1__.RAST.CDS.2496

109. isoheptadecanoyl-1-acylglycerol-3-phosphate O-acyltransferase (ACOAAGPATI17), EC 2.3.1.51
   1-isoheptadecanoyl-sn-glycerol 3-phosphate (15-methyl-hexadecanoyl, iso-C17) + fa11coa, Iso-C17:0 CoA Isoheptadecanoyl-CoA => Coenzyme A + 1,2-diisoheptadecanoyl-sn-glycerol 3-phosphate (15-methyl-hexadecanoyl, iso-C17)  (cytosol)
   Genes: Bacillus_subtilis_B_1__.RAST.CDS.1614

110. isoheptadecanoyl-phosphatidate cytidylyltransferase (DASYNI17), EC 2.7.7.41
   CTP + proton + 1,2-diisoheptadecanoyl-sn-glycerol 3-phosphate (15-methyl-hexadecanoyl, iso-C17) => CDP-1,2-diisoheptadecanoylglycerol (15-methyl-hexadecanoyl, iso-C17) + Diphosphate  (cytosol)
   Genes: Bacillus_subtilis_B_1__.RAST.CDS.2335

111. isoheptadecanoyl-CDPdiacylglycerolsn-glycerol-3-phosphate 3-phosphatidyltransferase (PGSAI17), EC 2.7.8.5
   CDP-1,2-diisoheptadecanoylglycerol (15-methyl-hexadecanoyl, iso-C17) + Glycerol 3-phosphate => CMP + proton + Phosphatidylglycerophosphate (15-methyl-hexadecanoyl, iso-C17)  (cytosol)
   Genes: Bacillus_subtilis_B_1__.RAST.CDS.2373

112. isoheptadecanoyl-Phosphatidylglycerophosphate phosphohydrolase (PGPPI17), EC 3.1.3.27
   Water + Phosphatidylglycerophosphate (15-methyl-hexadecanoyl, iso-C17) => Phosphatidylglycerol (15-methyl-hexadecanoyl, iso-C17) + hydrogenphosphate  (cytosol)

113. isoheptadecanoyl-CDPdiacylglycerol-serine O-phosphatidyltransferase (PSSAI17), EC 2.7.8.8
   CDP-1,2-diisoheptadecanoylglycerol (15-methyl-hexadecanoyl, iso-C17) + L-serine => CMP + proton + Phosphatidylserine (15-methyl-hexadecanoyl, iso-C17)  (cytosol)
   Genes: Bacillus_subtilis_B_1__.RAST.CDS.3312

114. isoheptadecanoyl-phosphatidylserine decarboxylase (PSDI17), EC 4.1.1.65
   proton + Phosphatidylserine (15-methyl-hexadecanoyl, iso-C17) => Carbon dioxide + Phosphatidylethanolamine (15-methyl-hexadecanoyl, iso-C17)  (cytosol)
   Genes: Bacillus_subtilis_B_1__.RAST.CDS.3314

115. glycerol-3-phosphate cytidylyltransferase (G3PCT), EC 2.7.7.39
   CTP + Glycerol 3-phosphate + proton => CDPglycerol + Diphosphate  (cytosol)
   Genes: Bacillus_subtilis_B_1__.RAST.CDS.649

116. Glycerol-3-Phosphate Dehydrogenase (NAD) (G3PD1), EC 1.1.1.94
   Glycerol 3-phosphate + Nicotinamide adenine dinucleotide <=> Dihydroxyacetone phosphate + proton + Nicotinamide adenine dinucleotide - reduced  (cytosol)
   Genes: Bacillus_subtilis_B_1__.RAST.CDS.3057

117. Alkaline Phosphatase (ALKP), EC 3.1.3.1
   Dihydroxyacetone phosphate + Water => glycerone + hydrogenphosphate  (cytosol)
   Genes: Bacillus_subtilis_B_1__.RAST.CDS.1602

118. glycerol-3-phosphate dehydrogenase (NADP) (G3PD2), EC 1.1.1.94
   Glycerol 3-phosphate + Nicotinamide adenine dinucleotide phosphate => Dihydroxyacetone phosphate + proton + Nicotinamide adenine dinucleotide phosphate - reduced  (cytosol)
   Genes: Bacillus_subtilis_B_1__.RAST.CDS.3057

119. glycerol-3-phosphate dehydrogenase (ubiquinone-8) (G3PD5), EC 1.1.99.5
   Glycerol 3-phosphate + Ubiquinone-8 => Dihydroxyacetone phosphate + Ubiquinol-8  (cytosol)
   Genes: Bacillus_subtilis_B_1__.RAST.CDS.1590

120. glycerol-3-phosphate dehydrogenase (menaquinone-8) (G3PD6), EC 1.1.99.5
   Glycerol 3-phosphate + Menaquinone 8 => Dihydroxyacetone phosphate + Menaquinol 8  (cytosol)
   Genes: Bacillus_subtilis_B_1__.RAST.CDS.1590

121. glycerol-3-phosphate dehydrogenase (demethylmenaquinone-8) (G3PD7), EC 1.1.99.5
   2-Demethylmenaquinone 8 + Glycerol 3-phosphate => 2-Demethylmenaquinol 8 + Dihydroxyacetone phosphate  (cytosol)
   Genes: Bacillus_subtilis_B_1__.RAST.CDS.1590

122. glycerol 3 phosphate dehydrogenase FAD irreversible (G3PD8i)
   Flavin adenine dinucleotide oxidized + Glycerol 3-phosphate => Dihydroxyacetone phosphate + Flavin adenine dinucleotide reduced  (cytosol)
   Genes: Bacillus_subtilis_B_1__.RAST.CDS.1590

123. Phosphatidylserine syntase (n-C18:0) (PSSA180), EC 2.7.8.8
   CDP-1,2-dioctadecanoylglycerol + L-serine => CMP + proton + phosphatidylserine (dioctadecanoyl, n-C18:0)  (cytosol)
   Genes: Bacillus_subtilis_B_1__.RAST.CDS.3312

124. Phosphatidylserine decarboxylase (n-C18:0) (PSD180), EC 4.1.1.65
   proton + phosphatidylserine (dioctadecanoyl, n-C18:0) => Carbon dioxide + phosphatidylethanolamine (dioctadecanoyl, n-C18:0)  (cytosol)
   Genes: Bacillus_subtilis_B_1__.RAST.CDS.3314

125. anteisopentadecanoyl-UDP-glucosyltransferase (monoglucosyl) (AIPDUDPMG)
   1,2-Dianteisopentadecanoyl-sn-glycerol + UDPglucose <=> proton + Monoglucosyl-1,2 dianteisopentadecanoylglycerol + UDP  (cytosol)
   Genes: Bacillus_subtilis_B_1__.RAST.CDS.2958

126. anteisopentadecanoyl-UDP-glucosyltransferase (diglucosyl) (AIPDUDPG)
   Monoglucosyl-1,2 dianteisopentadecanoylglycerol + UDPglucose <=> Diglucosyl-1,2 dianteisopentadecanoylglycerol + proton + UDP  (cytosol)
   Genes: Bacillus_subtilis_B_1__.RAST.CDS.2958

127. apolipoprotein N acyl transferase (APAT), EC 2.3.1.-
   Acetyl-CoA + Water + 2,3,4,5-Tetrahydrodipicolinate <=> N Acetyl L 2 amino 6 oxopimelate + Coenzyme A  (cytosol)
   Genes: Bacillus_subtilis_B_1__.RAST.CDS.2083

128. 6-carboxyhexanoate-CoA ligase (CHCOAL), EC 6.2.1.14
   ATP + Coenzyme A + Pimelate => AMP + Pimeloyl-CoA + Diphosphate  (cytosol)
   Genes: Bacillus_subtilis_B_1__.RAST.CDS.2540

129. diacylglycerol kinase (n-C12:0) (DAGK120), EC 2.7.1.107
   1,2-Diacyl-sn-glycerol (didodecanoyl, n-C12:0) + ATP => ADP + proton + 1,2-didodecanoyl-sn-glycerol 3-phosphate  (cytosol)
   Genes: Bacillus_subtilis_B_1__.RAST.CDS.3578

130. diacylglycerol kinase (n-C14:0) (DAGK140), EC 2.7.1.107
   1,2-Diacyl-sn-glycerol (ditetradecanoyl, n-C14:0) + ATP => ADP + proton + 1,2-ditetradecanoyl-sn-glycerol 3-phosphate  (cytosol)
   Genes: Bacillus_subtilis_B_1__.RAST.CDS.3578

131. diacylglycerol kinase (n-C14:1) (DAGK141), EC 2.7.1.107
   1,2-Diacyl-sn-glycerol (ditetradec-7-enoyl, n-C14:1) + ATP => ADP + proton + 1,2-ditetradec-7-enoyl-sn-glycerol 3-phosphate  (cytosol)
   Genes: Bacillus_subtilis_B_1__.RAST.CDS.3578

132. diacylglycerol kinase (n-C16:0) (DAGK160), EC 2.7.1.107
   1,2-Diacyl-sn-glycerol (dihexadecanoyl, n-C16:0) + ATP => ADP + proton + 1,2-dihexadecanoyl-sn-glycerol 3-phosphate  (cytosol)
   Genes: Bacillus_subtilis_B_1__.RAST.CDS.3578

133. diacylglycerol kinase (n-C16:1) (DAGK161), EC 2.7.1.107
   1,2-Diacyl-sn-glycerol (dihexadec-9-enoyl, n-C16:1) + ATP => ADP + proton + 1,2-dihexadec-9-enoyl-sn-glycerol 3-phosphate  (cytosol)
   Genes: Bacillus_subtilis_B_1__.RAST.CDS.3578

134. diacylglycerol kinase (n-C18:0) (DAGK180), EC 2.7.1.107
   1,2-Diacyl-sn-glycerol (dioctadecanoyl, n-C18:0) + ATP => ADP + proton + 1,2-dioctadecanoyl-sn-glycerol 3-phosphate  (cytosol)
   Genes: Bacillus_subtilis_B_1__.RAST.CDS.3578

135. diacylglycerol kinase (n-C18:1) (DAGK181), EC 2.7.1.107
   1,2-Diacyl-sn-glycerol (dioctadec-11-enoyl, n-C18:1) + ATP => ADP + proton + 1,2-dioctadec-11-enoyl-sn-glycerol 3-phosphate  (cytosol)
   Genes: Bacillus_subtilis_B_1__.RAST.CDS.3578

136. Glycerophosphodiester Phosphodiesterase (Glycerophosphocholine) (GPDDA1), EC 3.1.4.2, 3.1.4.46
   sn-Glycero-3-phosphocholine + Water => Choline + Glycerol 3-phosphate + proton  (cytosol)
   Genes: (Bacillus_subtilis_B_1__.RAST.CDS.1622 or Bacillus_subtilis_B_1__.RAST.CDS.3460 or Bacillus_subtilis_B_1__.RAST.CDS.3991) or Bacillus_subtilis_B_1__.RAST.CDS.3298

137. anteisoheptadecanoyl-Diacylglycerol kinase (IAHDGK), EC 2.7.1.107
   1,2-Dianteisoheptadecanoyl-sn-glycerol + ATP => ADP + proton + 1,2-dianteisoheptadecanoyl-sn-glycerol 3-phosphate (14-methyl-hexadecanoyl, anteiso-C17)  (cytosol)
   Genes: Bacillus_subtilis_B_1__.RAST.CDS.3578

138. anteisopentadecanoyl-Diacylglycerol kinase (IAPDGK), EC 2.7.1.107
   1,2-Dianteisopentadecanoyl-sn-glycerol + ATP => ADP + proton + 1,2-dianteisopentadecanoyl-sn-glycerol 3-phosphate (12-methyl-tetradecanoyl, anteiso-C15)  (cytosol)
   Genes: Bacillus_subtilis_B_1__.RAST.CDS.3578

139. isoheptadecanoyl-Diacylglycerol kinase (IHDGK), EC 2.7.1.107
   1,2-Diisoheptadecanoyl-sn-glycerol + ATP => ADP + proton + 1,2-diisoheptadecanoyl-sn-glycerol 3-phosphate (15-methyl-hexadecanoyl, iso-C17)  (cytosol)
   Genes: Bacillus_subtilis_B_1__.RAST.CDS.3578

140. isohexadecanoyl-Diacylglycerol kinase (IHXDGK), EC 2.7.1.107
   1,2-Diisohexadecanoyl-sn-glycerol + ATP => ADP + proton + 1,2-diisohexadecanoyl-sn-glycerol 3-phosphate (14-methyl-pentadecanoyl, iso-C16)  (cytosol)
   Genes: Bacillus_subtilis_B_1__.RAST.CDS.3578

141. isopentadecanoyl-Diacylglycerol kinase (IPDGK), EC 2.7.1.107
   1,2-Diisopentadecanoyl-sn-glycerol + ATP => ADP + proton + 1,2-diisopentadecanoyl-sn-glycerol 3-phosphate (13-methyl-tetradecanoyl, iso-C15)  (cytosol)
   Genes: Bacillus_subtilis_B_1__.RAST.CDS.3578

142. isotetradecanoyl-Diacylglycerol kinase (ITDGK), EC 2.7.1.107
   1,2-Diisotetradecanoyl-sn-glycerol + ATP => ADP + proton + 1,2-diisotetradecanoyl-sn-glycerol 3-phosphate (12-methyl-tridecanoyl, iso-C14)  (cytosol)
   Genes: Bacillus_subtilis_B_1__.RAST.CDS.3578

143. Lysophospholipase L1 (2-acylglycerophosphoethanolamine, n-C12:0) (LPLIPAL1E120), EC 3.1.1.5
   1-Acyl-sn-glycero-3-phosphoethanolamine (n-C12:0) + Water => laurate + sn-Glycero-3-phosphoethanolamine + proton  (cytosol)
   Genes: Bacillus_subtilis_B_1__.RAST.CDS.3993

144. Glycerophosphodiester phosphodiesterase (Glycerophosphoethanolamine) (GPDDA2), EC 3.1.4.46
   sn-Glycero-3-phosphoethanolamine + Water => Ethanolamine + Glycerol 3-phosphate + proton  (cytosol)
   Genes: (Bacillus_subtilis_B_1__.RAST.CDS.1622 or Bacillus_subtilis_B_1__.RAST.CDS.3991 or Bacillus_subtilis_B_1__.RAST.CDS.3460) or Bacillus_subtilis_B_1__.RAST.CDS.3298

145. Lysophospholipase L1 (2-acylglycerophosphoethanolamine, n-C14:0) (LPLIPAL1E140), EC 3.1.1.5
   1-Acyl-sn-glycero-3-phosphoethanolamine (n-C14:0) + Water => sn-Glycero-3-phosphoethanolamine + proton + tetradecanoate (n-C14:0)  (cytosol)
   Genes: Bacillus_subtilis_B_1__.RAST.CDS.3993

146. Lysophospholipase L1 (2-acylglycerophosphoethanolamine, n-C14:1) (LPLIPAL1E141), EC 3.1.1.5
   1-Acyl-sn-glycero-3-phosphoethanolamine (n-C14:1) + Water => sn-Glycero-3-phosphoethanolamine + proton + tetradecenoate (n-C14:1)  (cytosol)
   Genes: Bacillus_subtilis_B_1__.RAST.CDS.3993

147. Lysophospholipase L1 (2-acylglycerophosphoethanolamine, n-C16:0) (LPLIPAL1E160), EC 3.1.1.5
   1-Acyl-sn-glycero-3-phosphoethanolamine (n-C16:0) + Water => sn-Glycero-3-phosphoethanolamine + proton + Hexadecanoate (n-C16:0)  (cytosol)
   Genes: Bacillus_subtilis_B_1__.RAST.CDS.3993

148. Lysophospholipase L1 (2-acylglycerophosphoethanolamine, n-C16:1) (LPLIPAL1E161), EC 3.1.1.5
   1-Acyl-sn-glycero-3-phosphoethanolamine (n-C16:1) + Water => sn-Glycero-3-phosphoethanolamine + proton + Hexadecenoate (n-C16:1)  (cytosol)
   Genes: Bacillus_subtilis_B_1__.RAST.CDS.3993

149. Lysophospholipase L1 (2-acylglycerophosphoethanolamine, n-C18:0) (LPLIPAL1E180), EC 3.1.1.5
   1-Acyl-sn-glycero-3-phosphoethanolamine (n-C18:0) + Water => sn-Glycero-3-phosphoethanolamine + proton + octadecanoate (n-C18:0)  (cytosol)
   Genes: Bacillus_subtilis_B_1__.RAST.CDS.3993

150. Lysophospholipase L1 (2-acylglycerophosphoethanolamine, n-C18:1) (LPLIPAL1E181), EC 3.1.1.5
   1-Acyl-sn-glycero-3-phosphoethanolamine (n-C18:1) + Water => sn-Glycero-3-phosphoethanolamine + proton + octadecenoate (n-C18:1)  (cytosol)
   Genes: Bacillus_subtilis_B_1__.RAST.CDS.3993

151. Lysophospholipase L1 (2-acylglycerophosphoglycerol, n-C12:0) (LPLIPAL1G120), EC 3.1.1.5
   1-Acyl-sn-glycero-3-phosphoglycerol (n-C12:0) + Water => laurate + Glycerophosphoglycerol + proton  (cytosol)
   Genes: Bacillus_subtilis_B_1__.RAST.CDS.3993

152. Glycerophosphodiester phosphodiesterase (Glycerophosphoglycerol) (GPDDA4), EC 3.1.4.46
   Glycerophosphoglycerol + Water => Glycerol 3-phosphate + Glycerol + proton  (cytosol)
   Genes: (Bacillus_subtilis_B_1__.RAST.CDS.1622 or Bacillus_subtilis_B_1__.RAST.CDS.3460 or Bacillus_subtilis_B_1__.RAST.CDS.3991) or Bacillus_subtilis_B_1__.RAST.CDS.3298

153. Lysophospholipase L1 (2-acylglycerophosphoglycerol, n-C14:0) (LPLIPAL1G140), EC 3.1.1.5
   1-Acyl-sn-glycero-3-phosphoglycerol (n-C14:0) + Water => Glycerophosphoglycerol + proton + tetradecanoate (n-C14:0)  (cytosol)
   Genes: Bacillus_subtilis_B_1__.RAST.CDS.3993

154. Lysophospholipase L1 (2-acylglycerophosphoglycerol, n-C14:1) (LPLIPAL1G141), EC 3.1.1.5
   1-Acyl-sn-glycero-3-phosphoglycerol (n-C14:1) + Water => Glycerophosphoglycerol + proton + tetradecenoate (n-C14:1)  (cytosol)
   Genes: Bacillus_subtilis_B_1__.RAST.CDS.3993

155. Lysophospholipase L1 (2-acylglycerophosphoglycerol, n-C16:0) (LPLIPAL1G160), EC 3.1.1.5
   1-Acyl-sn-glycero-3-phosphoglycerol (n-C16:0) + Water => Glycerophosphoglycerol + proton + Hexadecanoate (n-C16:0)  (cytosol)
   Genes: Bacillus_subtilis_B_1__.RAST.CDS.3993

156. Lysophospholipase L1 (2-acylglycerophosphoglycerol, n-C16:1) (LPLIPAL1G161), EC 3.1.1.5
   1-Acyl-sn-glycero-3-phosphoglycerol (n-C16:1) + Water => Glycerophosphoglycerol + proton + Hexadecenoate (n-C16:1)  (cytosol)
   Genes: Bacillus_subtilis_B_1__.RAST.CDS.3993

157. Lysophospholipase L1 (2-acylglycerophosphoglycerol, n-C18:0) (LPLIPAL1G180), EC 3.1.1.5
   1-Acyl-sn-glycero-3-phosphoglycerol (n-C18:0) + Water => Glycerophosphoglycerol + proton + octadecanoate (n-C18:0)  (cytosol)
   Genes: Bacillus_subtilis_B_1__.RAST.CDS.3993

158. Lysophospholipase L1 (2-acylglycerophosphoglycerol, n-C18:1) (LPLIPAL1G181), EC 3.1.1.5
   1-Acyl-sn-glycero-3-phosphoglycerol (n-C18:1) + Water => Glycerophosphoglycerol + proton + octadecenoate (n-C18:1)  (cytosol)
   Genes: Bacillus_subtilis_B_1__.RAST.CDS.3993

159. Lysophospholipase L2 (2-acylglycerophosphotidate, n-C12:0) (LPLIPAL2A120), EC 3.1.1.5
   2-dodecanoyl-sn-glycerol 3-phosphate + Water => laurate + Glycerol 3-phosphate + 2 proton  (cytosol)
   Genes: Bacillus_subtilis_B_1__.RAST.CDS.3993

160. Lysophospholipase L2 (2-acylglycerophosphotidate, n-C14:0) (LPLIPAL2A140), EC 3.1.1.5
   2-tetradecanoyl-sn-glycerol 3-phosphate + Water => Glycerol 3-phosphate + 2 proton + tetradecanoate (n-C14:0)  (cytosol)
   Genes: Bacillus_subtilis_B_1__.RAST.CDS.3993

161. Lysophospholipase L2 (2-acylglycerophosphotidate, n-C14:1) (LPLIPAL2A141), EC 3.1.1.5
   2-tetradec-7-enoyl-sn-glycerol 3-phosphate + Water => Glycerol 3-phosphate + 2 proton + tetradecenoate (n-C14:1)  (cytosol)
   Genes: Bacillus_subtilis_B_1__.RAST.CDS.3993

162. Lysophospholipase L2 (2-acylglycerophosphotidate, n-C16:0) (LPLIPAL2A160), EC 3.1.1.5
   2-hexadecanoyl-sn-glycerol 3-phosphate + Water => Glycerol 3-phosphate + 2 proton + Hexadecanoate (n-C16:0)  (cytosol)
   Genes: Bacillus_subtilis_B_1__.RAST.CDS.3993

163. Lysophospholipase L2 (2-acylglycerophosphotidate, n-C16:1) (LPLIPAL2A161), EC 3.1.1.5
   2-hexadec-9-enoyl-sn-glycerol 3-phosphate + Water => Glycerol 3-phosphate + 2 proton + Hexadecenoate (n-C16:1)  (cytosol)
   Genes: Bacillus_subtilis_B_1__.RAST.CDS.3993

164. Lysophospholipase L2 (2-acylglycerophosphotidate, n-C18:0) (LPLIPAL2A180), EC 3.1.1.5
   2-octadecanoyl-sn-glycerol 3-phosphate + Water => Glycerol 3-phosphate + 2 proton + octadecanoate (n-C18:0)  (cytosol)
   Genes: Bacillus_subtilis_B_1__.RAST.CDS.3993

165. Lysophospholipase L2 (2-acylglycerophosphotidate, n-C18:1) (LPLIPAL2A181), EC 3.1.1.5
   2-octadec-11-enoyl-sn-glycerol 3-phosphate + Water => Glycerol 3-phosphate + 2 proton + octadecenoate (n-C18:1)  (cytosol)
   Genes: Bacillus_subtilis_B_1__.RAST.CDS.3993

166. Lysophospholipase L2 (2-acylglycerophosphoethanolamine, n-C12:0) (LPLIPAL2E120), EC 3.1.1.5
   2-Acyl-sn-glycero-3-phosphoethanolamine (n-C12:0) + Water => laurate + sn-Glycero-3-phosphoethanolamine + proton  (cytosol)
   Genes: Bacillus_subtilis_B_1__.RAST.CDS.3993

167. Lysophospholipase L2 (2-acylglycerophosphoethanolamine, n-C14:0) (LPLIPAL2E140), EC 3.1.1.5
   2-Acyl-sn-glycero-3-phosphoethanolamine (n-C14:0) + Water => sn-Glycero-3-phosphoethanolamine + proton + tetradecanoate (n-C14:0)  (cytosol)
   Genes: Bacillus_subtilis_B_1__.RAST.CDS.3993

168. Lysophospholipase L2 (2-acylglycerophosphoethanolamine, n-C14:1) (LPLIPAL2E141), EC 3.1.1.5
   2-Acyl-sn-glycero-3-phosphoethanolamine (n-C14:1) + Water => sn-Glycero-3-phosphoethanolamine + proton + tetradecenoate (n-C14:1)  (cytosol)
   Genes: Bacillus_subtilis_B_1__.RAST.CDS.3993

169. Lysophospholipase L2 (2-acylglycerophosphoethanolamine, n-C16:0) (LPLIPAL2E160), EC 3.1.1.5
   2-Acyl-sn-glycero-3-phosphoethanolamine (n-C16:0) + Water => sn-Glycero-3-phosphoethanolamine + proton + Hexadecanoate (n-C16:0)  (cytosol)
   Genes: Bacillus_subtilis_B_1__.RAST.CDS.3993

170. Lysophospholipase L2 (2-acylglycerophosphoethanolamine, n-C16:1) (LPLIPAL2E161), EC 3.1.1.5
   2-Acyl-sn-glycero-3-phosphoethanolamine (n-C16:1) + Water => sn-Glycero-3-phosphoethanolamine + proton + Hexadecenoate (n-C16:1)  (cytosol)
   Genes: Bacillus_subtilis_B_1__.RAST.CDS.3993

171. Lysophospholipase L2 (2-acylglycerophosphoethanolamine, n-C18:0) (LPLIPAL2E180), EC 3.1.1.5
   2-Acyl-sn-glycero-3-phosphoethanolamine (n-C18:0) + Water => sn-Glycero-3-phosphoethanolamine + proton + octadecanoate (n-C18:0)  (cytosol)
   Genes: Bacillus_subtilis_B_1__.RAST.CDS.3993

172. Lysophospholipase L2 (2-acylglycerophosphoethanolamine, n-C18:1) (LPLIPAL2E181), EC 3.1.1.5
   2-Acyl-sn-glycero-3-phosphoethanolamine (n-C18:1) + Water => sn-Glycero-3-phosphoethanolamine + proton + octadecenoate (n-C18:1)  (cytosol)
   Genes: Bacillus_subtilis_B_1__.RAST.CDS.3993

173. Lysophospholipase L2 (2-acylglycerophosphoglycerol, n-C12:0) (LPLIPAL2G120), EC 3.1.1.5
   2-Acyl-sn-glycero-3-phosphoglycerol (n-C12:0) + Water => laurate + Glycerophosphoglycerol + proton  (cytosol)
   Genes: Bacillus_subtilis_B_1__.RAST.CDS.3993

174. Lysophospholipase L2 (2-acylglycerophosphoglycerol, n-C14:0) (LPLIPAL2G140), EC 3.1.1.5
   2-Acyl-sn-glycero-3-phosphoglycerol (n-C14:0) + Water => Glycerophosphoglycerol + proton + tetradecanoate (n-C14:0)  (cytosol)
   Genes: Bacillus_subtilis_B_1__.RAST.CDS.3993

175. Lysophospholipase L2 (2-acylglycerophosphoglycerol, n-C14:1) (LPLIPAL2G141), EC 3.1.1.5
   2-Acyl-sn-glycero-3-phosphoglycerol (n-C14:1) + Water => Glycerophosphoglycerol + proton + tetradecenoate (n-C14:1)  (cytosol)
   Genes: Bacillus_subtilis_B_1__.RAST.CDS.3993

176. Lysophospholipase L2 (2-acylglycerophosphoglycerol, n-C16:0) (LPLIPAL2G160), EC 3.1.1.5
   2-Acyl-sn-glycero-3-phosphoglycerol (n-C16:0) + Water => Glycerophosphoglycerol + proton + Hexadecanoate (n-C16:0)  (cytosol)
   Genes: Bacillus_subtilis_B_1__.RAST.CDS.3993

177. Lysophospholipase L2 (2-acylglycerophosphoglycerol, n-C16:1) (LPLIPAL2G161), EC 3.1.1.5
   2-Acyl-sn-glycero-3-phosphoglycerol (n-C16:1) + Water => Glycerophosphoglycerol + proton + Hexadecenoate (n-C16:1)  (cytosol)
   Genes: Bacillus_subtilis_B_1__.RAST.CDS.3993

178. Lysophospholipase L2 (2-acylglycerophosphoglycerol, n-C18:0) (LPLIPAL2G180), EC 3.1.1.5
   2-Acyl-sn-glycero-3-phosphoglycerol (n-C18:0) + Water => Glycerophosphoglycerol + proton + octadecanoate (n-C18:0)  (cytosol)
   Genes: Bacillus_subtilis_B_1__.RAST.CDS.3993

179. Lysophospholipase L2 (2-acylglycerophosphoglycerol, n-C18:1) (LPLIPAL2G181), EC 3.1.1.5
   2-Acyl-sn-glycero-3-phosphoglycerol (n-C18:1) + Water => Glycerophosphoglycerol + proton + octadecenoate (n-C18:1)  (cytosol)
   Genes: Bacillus_subtilis_B_1__.RAST.CDS.3993